Organism: Actinidia chinensis
Source: PlantRegMap
Method: promoter scan with the factor's binding motif, no further support

Genes with the motif in their promoter (1143):
Achn177261 Achn234291 Achn177381 Achn161831 Achn117941 Achn111641 Achn000681 Achn203411 Achn181741 Achn299671 Achn226531 Achn368471 Achn109621 Achn076211 Achn177881 Achn021661 Achn109971 Achn249461 Achn310801 Achn302331 Achn053081 Achn095771 Achn186921 Achn107001 Achn277451
Achn262741 Achn053011 Achn383451 Achn338011 Achn258761 Achn229661 Achn383281 Achn297341 Achn155231 Achn336941 Achn025621 Achn191691 Achn221421 Achn326561 Achn060981 Achn220101 Achn139871 Achn151501 Achn183531 Achn281511 Achn388721 Achn232711 Achn013501 Achn033101 Achn304721
Achn218971 Achn119641 Achn276901 Achn028281 Achn262251 Achn093991 Achn201851 Achn051211 Achn236091 Achn286931 Achn038411 Achn244991 Achn116621 Achn024811 Achn141751 Achn294271 Achn233491 Achn034401 Achn386631 Achn339471 Achn042681 Achn364641 Achn222641 Achn273381 Achn241141
Achn016811 Achn134531 Achn240771 Achn388601 Achn258001 Achn207381 Achn370781 Achn386981 Achn173011 Achn363511 Achn220421 Achn364251 Achn262811 Achn172271 Achn341181 Achn117211 Achn055691 Achn053601 Achn370561 Achn047251 Achn187861 Achn295941 Achn232511 Achn252801 Achn197821
Achn025801 Achn141061 Achn339031 Achn207251 Achn139761 Achn089471 Achn214741 Achn248311 Achn025841 Achn247301 Achn014671 Achn329871 Achn247481 Achn046911 Achn252891 Achn191171 Achn094111 Achn177591 Achn383641 Achn106071 Achn356411 Achn008211 Achn153951 Achn135571 Achn016851
Achn263711 Achn174011 Achn268061 Achn119491 Achn315611 Achn005971 Achn317211 Achn031721 Achn113971 Achn308121 Achn221591 Achn139861 Achn293891 Achn292571 Achn353001 Achn376441 Achn360101 Achn147561 Achn077631 Achn136501 Achn386661 Achn373321 Achn220361 Achn082351 Achn002051
Achn055271 Achn106321 Achn169751 Achn045481 Achn103921 Achn083121 Achn166701 Achn137041 Achn112971 Achn144691 Achn285631 Achn337241 Achn045811 Achn117871 Achn057461 Achn190261 Achn204461 Achn077761 Achn287751 Achn028461 Achn141051 Achn121131 Achn371831 Achn093461 Achn189481
Achn100611 Achn187061 Achn149041 Achn233581 Achn012941 Achn027801 Achn067771 Achn081511 Achn283671 Achn362421 Achn321271 Achn201011 Achn334041 Achn378611 Achn243711 Achn227451 Achn193081 Achn224051 Achn005361 Achn298991 Achn187691 Achn290041 Achn043071 Achn039371 Achn247341
Achn163771 Achn043981 Achn212661 Achn195851 Achn115651 Achn160651 Achn139041 Achn114011 Achn199411 Achn146811 Achn340571 Achn041251 Achn174171 Achn152621 Achn143771 Achn038091 Achn359811 Achn240781 Achn055171 Achn370191 Achn291261 Achn184401 Achn036001 Achn367611 Achn003241
Achn003781 Achn308201 Achn233171 Achn235841 Achn226931 Achn105651 Achn173581 Achn262381 Achn146121 Achn051131 Achn032361 Achn141161 Achn347011 Achn211781 Achn203551 Achn273941 Achn060541 Achn087251 Achn122461 Achn121851 Achn131701 Achn256261 Achn274361 Achn280081 Achn069381
Achn212571 Achn246811 Achn131111 Achn031301 Achn111301 Achn278011 Achn348731 Achn047491 Achn110501 Achn306651 Achn182921 Achn240661 Achn259211 Achn260371 Achn005851 Achn330471 Achn355031 Achn383301 Achn275521 Achn241591 Achn318101 Achn155501 Achn313081 Achn306991 Achn163361
Achn029541 Achn071861 Achn334811 Achn211361 Achn232791 Achn203351 Achn167061 Achn153491 Achn220631 Achn173241 Achn100811 Achn158121 Achn078421 Achn304711 Achn070771 Achn025971 Achn025661 Achn268161 Achn286371 Achn042461 Achn385331 Achn213161 Achn108821 Achn181141 Achn064341
Achn262621 Achn229571 Achn167361 Achn217661 Achn115841 Achn169111 Achn148921 Achn212971 Achn104791 Achn088531 Achn193261 Achn182941 Achn386801 Achn152951 Achn374191 Achn202871 Achn140251 Achn079011 Achn082141 Achn267761 Achn039871 Achn212411 Achn165831 Achn145251 Achn211181
Achn320531 Achn179941 Achn278421 Achn219011 Achn194161 Achn285001 Achn112941 Achn284221 Achn152301 Achn307991 Achn096921 Achn319321 Achn284051 Achn241151 Achn189231 Achn313181 Achn333781 Achn144571 Achn151811 Achn190061 Achn348521 Achn270371 Achn374111 Achn326591 Achn378731
Achn068351 Achn304041 Achn329291 Achn249601 Achn321661 Achn325361 Achn276461 Achn082491 Achn062421 Achn124831 Achn025311 Achn167811 Achn369861 Achn208051 Achn388001 Achn087031 Achn372831 Achn379991 Achn077321 Achn263291 Achn091491 Achn372841 Achn260951 Achn173721 Achn272721
Achn385811 Achn083461 Achn233741 Achn038501 Achn178911 Achn203381 Achn151581 Achn002361 Achn184151 Achn148251 Achn240461 Achn331091 Achn273981 Achn289361 Achn013171 Achn078811 Achn186591 Achn294931 Achn011241 Achn229991 Achn234101 Achn301991 Achn229701 Achn305691 Achn126521
Achn129351 Achn124271 Achn201081 Achn067291 Achn165941 Achn205801 Achn032761 Achn384701 Achn088041 Achn328591 Achn268591 Achn126631 Achn247141 Achn360641 Achn283761 Achn047761 Achn139651 Achn063291 Achn163591 Achn232271 Achn317201 Achn178111 Achn193911 Achn014141 Achn122791
Achn199111 Achn229941 Achn133991 Achn014341 Achn297441 Achn110621 Achn005961 Achn181921 Achn035191 Achn347441 Achn110861 Achn201751 Achn387801 Achn302231 Achn201281 Achn231991 Achn093871 Achn044621 Achn021571 Achn324661 Achn212491 Achn033021 Achn371981 Achn110561 Achn024501
Achn102161 Achn234731 Achn120521 Achn025831 Achn305181 Achn319101 Achn079231 Achn094771 Achn214171 Achn297931 Achn212131 Achn311521 Achn204281 Achn135031 Achn214861 Achn276771 Achn387551 Achn044241 Achn045221 Achn347581 Achn374161 Achn152871 Achn102391 Achn374281 Achn031641
Achn232141 Achn083971 Achn264101 Achn310031 Achn006711 Achn109291 Achn046781 Achn019111 Achn019831 Achn136661 Achn105521 Achn235521 Achn173401 Achn226841 Achn178781 Achn054391 Achn134171 Achn040641 Achn175211 Achn182151 Achn316321 Achn297261 Achn349991 Achn318091 Achn356351
Achn275101 Achn316381 Achn179071 Achn250591 Achn154651 Achn128381 Achn123411 Achn043261 Achn139831 Achn094451 Achn376811 Achn159421 Achn261761 Achn012741 Achn257821 Achn298881 Achn172071 Achn263231 Achn261181 Achn365161 Achn021451 Achn043411 Achn168771 Achn365891 Achn032661
Achn373851 Achn045611 Achn326431 Achn244691 Achn098151 Achn298811 Achn205361 Achn314151 Achn224471 Achn155361 Achn170551 Achn062761 Achn168671 Achn372461 Achn152891 Achn326731 Achn005411 Achn041801 Achn164291 Achn383611 Achn336361 Achn193711 Achn206731 Achn132911 Achn110811
Achn318951 Achn055361 Achn023581 Achn150221 Achn055971 Achn077441 Achn040241 Achn238871 Achn257971 Achn235371 Achn279541 Achn330571 Achn030081 Achn138331 Achn078231 Achn154641 Achn338381 Achn135281 Achn371061 Achn010021 Achn094551 Achn030641 Achn060701 Achn388071 Achn187901
Achn190431 Achn118981 Achn094171 Achn060211 Achn339441 Achn191571 Achn012911 Achn075231 Achn129601 Achn134651 Achn113961 Achn289441 Achn059831 Achn259261 Achn152441 Achn232821 Achn337741 Achn168861 Achn088651 Achn204271 Achn131001 Achn084511 Achn346151 Achn031911 Achn223411
Achn256651 Achn023001 Achn281461 Achn122501 Achn048691 Achn181951 Achn049231 Achn137841 Achn288671 Achn147311 Achn213031 Achn039701 Achn328501 Achn231041 Achn149841 Achn166661 Achn002391 Achn293731 Achn169331 Achn288411 Achn351641 Achn061431 Achn005921 Achn303591 Achn209701
Achn286911 Achn059441 Achn245701 Achn015271 Achn375881 Achn282381 Achn260841 Achn141921 Achn303151 Achn262091 Achn205471 Achn297381 Achn080651 Achn389851 Achn136021 Achn104571 Achn058341 Achn200411 Achn076791 Achn018031 Achn246901 Achn252851 Achn001951 Achn285741 Achn262221
Achn254501 Achn204531 Achn188631 Achn322721 Achn159131 Achn234771 Achn044131 Achn246161 Achn104941 Achn056481 Achn354511 Achn103641 Achn364791 Achn109191 Achn386131 Achn309931 Achn282301 Achn109611 Achn113321 Achn050201 Achn217211 Achn058951 Achn160601 Achn319111 Achn373531
Achn053821 Achn301851 Achn033671 Achn045661 Achn274751 Achn044781 Achn246661 Achn320501 Achn234541 Achn045011 Achn120251 Achn369431 Achn135021 Achn266601 Achn163721 Achn165851 Achn349921 Achn219161 Achn274391 Achn211901 Achn187211 Achn222451 Achn178611 Achn227461 Achn384391
Achn122221 Achn191131 Achn307631 Achn278591 Achn121981 Achn322281 Achn334581 Achn311741 Achn345101 Achn092541 Achn005381 Achn063781 Achn261821 Achn187651 Achn348151 Achn025141 Achn349811 Achn303231 Achn379901 Achn299301 Achn219601 Achn375951 Achn091511 Achn310481 Achn165111
Achn001541 Achn388101 Achn195411 Achn067501 Achn026741 Achn149071 Achn262321 Achn256351 Achn081191 Achn261161 Achn240651 Achn249471 Achn160321 Achn046461 Achn338601 Achn117931 Achn133001 Achn116661 Achn303471 Achn150431 Achn097461 Achn080951 Achn152481 Achn287801 Achn034951
Achn373971 Achn380671 Achn303191 Achn112731 Achn092131 Achn123251 Achn297001 Achn378571 Achn346231 Achn224431 Achn366241 Achn339051 Achn119721 Achn065871 Achn329961 Achn010441 Achn098191 Achn048351 Achn008591 Achn100691 Achn040611 Achn380641 Achn239021 Achn299681 Achn135331
Achn214131 Achn219891 Achn302711 Achn194431 Achn267101 Achn200021 Achn284081 Achn200071 Achn106231 Achn122981 Achn352231 Achn251851 Achn002751 Achn075611 Achn190901 Achn005131 Achn194951 Achn199041 Achn205401 Achn278351 Achn175021 Achn114731 Achn143571 Achn190201 Achn256861
Achn347801 Achn274601 Achn167651 Achn381761 Achn010621 Achn349831 Achn351331 Achn215551 Achn237351 Achn354351 Achn066501 Achn195341 Achn252871 Achn271551 Achn129221 Achn014361 Achn367541 Achn100371 Achn025871 Achn390861 Achn286981 Achn074031 Achn151511 Achn044991 Achn286561
Achn365191 Achn007051 Achn250601 Achn290361 Achn235171 Achn211931 Achn056671 Achn195951 Achn003671 Achn086161 Achn150541 Achn223371 Achn366681 Achn040921 Achn379551 Achn172231 Achn225611 Achn323001 Achn314191 Achn004751 Achn191721 Achn110081 Achn045171 Achn015101 Achn015581
Achn128801 Achn110741 Achn269781 Achn022061 Achn001361 Achn345751 Achn090661 Achn309261 Achn176821 Achn043531 Achn108251 Achn084501 Achn218961 Achn278161 Achn026161 Achn258821 Achn326101 Achn100601 Achn140231 Achn147951 Achn277471 Achn354691 Achn296011 Achn321771 Achn010871
Achn074221 Achn190971 Achn110751 Achn282061 Achn000121 Achn324241 Achn358621 Achn153151 Achn000011 Achn329821 Achn150281 Achn286921 Achn019611 Achn380591 Achn325671 Achn279691 Achn143331 Achn035081 Achn003831 Achn046881 Achn377441 Achn035041 Achn025261 Achn091501 Achn174231
Achn066941 Achn266371 Achn162051 Achn355381 Achn088351 Achn317871 Achn287241 Achn169181 Achn235991 Achn273801 Achn119901 Achn236361 Achn208771 Achn106951 Achn273291 Achn070511 Achn060261 Achn132071 Achn166151 Achn000391 Achn097951 Achn282021 Achn121001 Achn381381 Achn305451
Achn255551 Achn110021 Achn321361 Achn007411 Achn108901 Achn000951 Achn014901 Achn161231 Achn071341 Achn113831 Achn377701 Achn284611 Achn230661 Achn229181 Achn102701 Achn245321 Achn047041 Achn306471 Achn324611 Achn135041 Achn171451 Achn106911 Achn340681 Achn091651 Achn017951
Achn287111 Achn346081 Achn251831 Achn224341 Achn242321 Achn076391 Achn119921 Achn234431 Achn016391 Achn060571 Achn126321 Achn176771 Achn191411 Achn040461 Achn189781 Achn305061 Achn205541 Achn201071 Achn145531 Achn111501 Achn264951 Achn223981 Achn163681 Achn379561 Achn209671
Achn310161 Achn278191 Achn167451 Achn358531 Achn350981 Achn101701 Achn317511 Achn147481 Achn205961 Achn169491 Achn282261 Achn210561 Achn175231 Achn306901 Achn372481 Achn096451 Achn371691 Achn178031 Achn198131 Achn358541 Achn234181 Achn177621 Achn234561 Achn269301 Achn166281
Achn052981 Achn039441 Achn080941 Achn044571 Achn207731 Achn343211 Achn199301 Achn109991 Achn187631 Achn198101 Achn229061 Achn036481 Achn073081 Achn120591 Achn076101 Achn234711 Achn240631 Achn228641 Achn246221 Achn086361 Achn089201 Achn266981 Achn223281 Achn293801 Achn259101
Achn142711 Achn063131 Achn114221 Achn135271 Achn164561 Achn007611 Achn355391 Achn038821 Achn101791 Achn323991 Achn369801 Achn373781 Achn064531 Achn081501 Achn139401 Achn006331 Achn158201 Achn334731 Achn348911 Achn099131 Achn145321 Achn336981 Achn096631 Achn368931 Achn248451
Achn165981 Achn036381 Achn378011 Achn333961 Achn036531 Achn279911 Achn272831 Achn115221 Achn198891 Achn200851 Achn118201 Achn113011 Achn250081 Achn212881 Achn203421 Achn072671 Achn284371 Achn254411 Achn208141 Achn100721 Achn138711 Achn139371 Achn118901 Achn021441 Achn066951
Achn017071 Achn353131 Achn076021 Achn284681 Achn217361 Achn094251 Achn329151 Achn078011 Achn143581 Achn093781 Achn062631 Achn236851 Achn003651 Achn144001 Achn172551 Achn126201 Achn331891 Achn104551 Achn196281 Achn011611 Achn096111 Achn140021 Achn297631 Achn016971 Achn025981
Achn187071 Achn153251 Achn316751 Achn095241 Achn236751 Achn202761 Achn021601 Achn220331 Achn370091 Achn147891 Achn014211 Achn341261 Achn123631 Achn023981 Achn145011 Achn059551 Achn131281 Achn317181 Achn194551 Achn132971 Achn211911 Achn152131 Achn158721 Achn171431 Achn372771
Achn243791 Achn378281 Achn296651 Achn191891 Achn012111 Achn334311 Achn388461 Achn373011 Achn033491 Achn247401 Achn075101 Achn064921 Achn054241 Achn203871 Achn024991 Achn318871 Achn331701 Achn070391

Regulon: Achn091811 targets
